Two-component system - Fuscovulum ytuae
KEGG pathway fyt02020
Organism: Fuscovulum ytuae (Prokaryotes > Bacteria > Alphaproteobacteria > Fuscovulum)
Projected from a reference pathway through KEGG orthologs, so not all of it need apply to this organism.
Only part of this genome's gene assignments is listed here.
Class: Environmental Information Processing > Signal transduction

Interactions and regulation (reference wiring, genes placed by orthology)
* Orthophosphate is linked to QF092_02725 [phoR] (relation type not given).
* QF092_02725 [phoR] activates phoB by phosphorylation.
* Potassium cation is linked to QF092_02910 [envZ] (relation type not given).
* Copper is linked to QF092_17250 [cusS] (relation type not given).
* Trimethylamine N-oxide is linked to QF092_07260 [torS] (relation type not given).
* Nitrogen is linked to QF092_04185 [glnL] and QF092_04175 [ntrY] (relation type not given).
* Succinate/(S)-Malate/L-Aspartate is linked to QF092_01110 [dctB]/QF092_19455 [dctB]/QF092_19565 [dctB] (relation type not given).
* Hydrogen is linked to the complex of QF092_19580 [hupU] + QF092_19585 [hupV] (relation type not given).
* The complex of QF092_19580 [hupU] + QF092_19585 [hupV] activates QF092_19575 [hupT].
* The complex of QF092_11470 [cheA] group (QF092_11470 [cheA], QF092_11500 [cheA], QF092_16345 [cheA], QF092_18380 [cheA]) + QF092_05520 [mcp]/QF092_18390 [mcp]/QF092_18595 [mcp] activates QF092_11475 [cheB] group (QF092_11475 [cheB], QF092_11490 [cheB], QF092_16320 [cheB], QF092_18405 [cheB]) by phosphorylation.
* QF092_11475 [cheB] group inhibits QF092_05520 [mcp]/QF092_18390 [mcp]/QF092_18595 [mcp] by demethylation.
* QF092_11495 [cheR]/QF092_16335 [cheR]/QF092_18400 [cheR] activates QF092_05520 [mcp]/QF092_18390 [mcp]/QF092_18595 [mcp] by methylation.
* QF092_08805 [pleD] is linked to 3',5'-Cyclic diGMP (relation type not given).
* flgM inhibits QF092_11390 [fliA].

Genes
* QF092_19140: nitrate reductase subunit alpha [K00370; EC 1.7.5.1, 1.7.99.-]
* narH (QF092_19135): nitrate reductase subunit beta [K00371; EC 1.7.5.1, 1.7.99.-]
* narI (QF092_19125): respiratory nitrate reductase subunit gamma [K00374; EC 1.7.5.1, 1.7.99.-]
* ccoN (QF092_15060): cytochrome-c oxidase, cbb3-type subunit I [K00404; EC 7.1.1.9]
* ccoO (QF092_15065): cytochrome c oxidase cbb3-type subunit II [K00405]
* ccoP (QF092_15075): cytochrome c oxidase cbb3-type subunit III [K00406]
* petA (QF092_12275): ubiquinol-cytochrome c reductase iron-sulfur subunit [K00411; EC 7.1.1.8]
* petB (QF092_12280): ubiquinol-cytochrome c reductase cytochrome b subunit [K00412]
* QF092_06405: cytochrome ubiquinol oxidase subunit I [K00425; EC 7.1.1.7]
* QF092_06400: cytochrome d ubiquinol oxidase subunit II [K00426; EC 7.1.1.7]
* QF092_11495: protein-glutamate O-methyltransferase CheR [K00575; EC 2.1.1.80]
* QF092_16335: protein-glutamate O-methyltransferase CheR [K00575; EC 2.1.1.80]
* QF092_18400: CheR family methyltransferase [K00575; EC 2.1.1.80]
* QF092_07445: thiolase family protein [K00626; EC 2.3.1.9]
* QF092_09670: acetyl-CoA C-acetyltransferase [K00626; EC 2.3.1.9]
* bktB (QF092_11325): beta-ketothiolase BktB [K00626; EC 2.3.1.9]
* QF092_14605: acetyl-CoA C-acetyltransferase [K00626; EC 2.3.1.9]
* QF092_09470: [protein-PII] uridylyltransferase [K00990; EC 2.7.7.59]
* glnA (QF092_04640): type I glutamate--ammonia ligase [K01915; EC 6.3.1.2]
* QF092_05600: glutamine synthetase family protein [K01915; EC 6.3.1.2]
* QF092_05760: glutamine synthetase family protein [K01915; EC 6.3.1.2]
* QF092_07125: glutamine synthetase family protein [K01915; EC 6.3.1.2]
* QF092_07935: glutamine synthetase family protein [K01915; EC 6.3.1.2]
* QF092_07995: glutamine synthetase family protein [K01915; EC 6.3.1.2]
* QF092_08400: glutamine synthetase family protein [K01915; EC 6.3.1.2]
* QF092_08410: glutamine synthetase family protein [K01915; EC 6.3.1.2]
* glnT (QF092_11740): type III glutamate--ammonia ligase [K01915; EC 6.3.1.2]
* QF092_19940: glutamine synthetase family protein [K01915; EC 6.3.1.2]
* QF092_05930: COX15\/CtaA family protein [K02259; EC 1.17.99.9]
* cpaB (QF092_07555): pilus assembly protein CpaB [K02279]
* QF092_07575: CpaF family protein [K02283; EC 7.4.2.8]
* dnaA (QF092_13265): chromosomal replication initiator protein [K02313]
* flgM (QF092_11420): flagellar biosynthesis anti-sigma factor FlgM [K02398]
* QF092_11390: RNA polymerase sigma factor FliA [K02405]
* QF092_11615: flagellin [K02406]
* QF092_08805: diguanylate cyclase [K02488; EC 2.7.7.65]
* QF092_11620: chemotaxis protein MotA [K02556]
* rpoN (QF092_10665): RNA polymerase factor sigma-54 [K03092]
* rpoN (QF092_11610): RNA polymerase factor sigma-54 [K03092]
* QF092_05520: methyl-accepting chemotaxis protein [K03406]
* QF092_18390: methyl-accepting chemotaxis protein [K03406]
* QF092_18595: methyl-accepting chemotaxis protein [K03406]
* QF092_11470: Hpt domain-containing protein [K03407; EC 2.7.13.3]
* QF092_11500: chemotaxis protein CheW [K03407; EC 2.7.13.3]
* QF092_16345: chemotaxis protein CheA [K03407; EC 2.7.13.3]
* QF092_18380: chemotaxis protein CheA [K03407; EC 2.7.13.3]
* QF092_11475: response regulator [K03412; EC 3.1.1.61, 3.5.1.44]
* QF092_11490: chemotaxis response regulator protein-glutamate methylesterase [K03412; EC 3.1.1.61, 3.5.1.44]
* QF092_16320: CheB methylesterase domain-containing protein [K03412; EC 3.1.1.61, 3.5.1.44]
* QF092_18405: chemotaxis response regulator protein-glutamate methylesterase [K03412; EC 3.1.1.61, 3.5.1.44]
* cybH (QF092_19615): Ni/Fe-hydrogenase 1 B-type cytochrome subunit [K03620]
* QF092_08265: DegQ family serine endoprotease [K04771; EC 3.4.21.107]
* QF092_19605: nickel-dependent hydrogenase large subunit [K06281; EC 1.12.99.6]
* QF092_19600: hydrogenase small subunit [K06282; EC 1.12.99.6]
* uraH (QF092_10320): hydroxyisourate hydrolase [K07127; EC 3.5.2.17]
* msrP (QF092_12185): methionine sulfoxide reductase catalytic subunit [K07147; EC 1.8.-.-]
* QF092_02725: ATP-binding protein [K07636; EC 2.7.13.3]
* QF092_02910: ATP-binding protein [K07638; EC 2.7.13.3]
* QF092_17250: ATP-binding protein [K07644; EC 2.7.13.3]
* QF092_07260: ATP-binding protein [K07647; EC 2.7.13.3]
* QF092_09195: sensor histidine kinase N-terminal domain-containing protein [K07649; EC 2.7.13.3]
* phoB (QF092_02755): two-component system, OmpR family, phosphate regulon response regulator PhoB [K07657]
* phoB (QF092_10165): two-component system, OmpR family, phosphate regulon response regulator PhoB [K07657]
* QF092_19950: two-component system, NarL family, response regulator DevR [K07695]
* QF092_04185: ATP-binding protein [K07708; EC 2.7.13.3]
* QF092_17790: tripartite tricarboxylate transporter permease [K07793]
* QF092_00565: c-type cytochrome [K08738]
* QF092_14915: c-type cytochrome [K08738]
* pufA (QF092_06575): light-harvesting complex 1 alpha chain [K08926]
* pufB (QF092_06580): light-harvesting complex 1 beta chain [K08927]
* pufL (QF092_06570): photosynthetic reaction center L subunit [K08928]
* pufM (QF092_06565): photosynthetic reaction center M subunit [K08929]
* pufB (QF092_06950): light-harvesting protein B-800-850 beta chain [K08939]
* QF092_01110: ATP-binding protein [K10125; EC 2.7.13.3]
* QF092_19455: ATP-binding protein [K10125; EC 2.7.13.3]
* QF092_19565: ATP-binding protein [K10125; EC 2.7.13.3]
* QF092_01705: fatty acid desaturase [K10255; EC 1.14.19.23, 1.14.19.45]
* QF092_11635: sigma-54 dependent transcriptional regulator, flagellar regulatory protein [K10941]
* QF092_11510: two-component system, response regulator FlrC [K10943]
* QF092_09105: C4-dicarboxylate TRAP transporter substrate-binding protein [K11688]
* QF092_17295: TRAP transporter small permease subunit [K11689]
* QF092_05960: histidine phosphotransferase family protein [K13588]
* QF092_04175: PAS domain-containing sensor histidine kinase [K13598; EC 2.7.13.3]
* puhA (QF092_06740): photosynthetic reaction center H subunit [K13991]
* QF092_15440: sensor N-terminal transmembrane domain-containing protein [K14980; EC 2.7.13.3]
* QF092_12885: ActS\/PrrB\/RegB family redox-sensitive histidine kinase [K15011; EC 2.7.13.3]
* msrQ (QF092_12180): methionine sulfoxide reductase heme-binding subunit [K17247]
* QF092_19575: histidine kinase dimerization\/phospho-acceptor domain-containing protein [K19661; EC 2.7.13.3]
* QF092_10880: TRAP transporter large permease [K21393]
* QF092_19580: HupU protein [K23548; EC 1.12.99.6]
* QF092_19585: nickel-dependent hydrogenase large subunit [K23549; EC 1.12.99.6]
* QF092_00935: low molecular weight protein-tyrosine-phosphatase [K25307; EC 3.1.3.48]
